A KEGG organism pathway
Organism: Candidatus Borrelia fainii (Prokaryotes > Bacteria > Spirochaetota > Borrelia)
Projected from a reference pathway through KEGG orthologs, so not all of it need apply to this organism.

[Reaction sequence 1]
1. beta-D-Glucose 6-phosphate => D-Glucono-1,5-lactone 6-phosphate. beta-D-Glucose 6-phosphate + NADP+ <=> D-Glucono-1,5-lactone 6-phosphate + NADPH + H+ (R02736, EC 1.1.1.363, 1.1.1.49). Catalysed by glucose-6-phosphate 1-dehydrogenase: zwf (BOFE_02360). Alternatively: beta-D-Glucose 6-phosphate + NAD+ <=> D-Glucono-1,5-lactone 6-phosphate + NADH + H+ (R10907, EC 1.1.1.363). Catalysed by glucose-6-phosphate 1-dehydrogenase: zwf.
2. D-Glucono-1,5-lactone 6-phosphate => 6-Phospho-D-gluconate. D-Glucono-1,5-lactone 6-phosphate + H2O <=> 6-Phospho-D-gluconate (R02035, EC 3.1.1.31). Catalysed by 6-phosphogluconolactonase: pgl (BOFE_06400).
3. 6-Phospho-D-gluconate => D-Ribulose 5-phosphate. 6-Phospho-D-gluconate + NADP+ <=> D-Ribulose 5-phosphate + CO2 + NADPH + H+ (R01528, EC 1.1.1.44). Catalysed by 6-phosphogluconate dehydrogenase: gnd (BOFE_03050). Alternatively: 6-Phospho-D-gluconate + NAD+ <=> D-Ribulose 5-phosphate + CO2 + NADH + H+ (R10221, EC 1.1.1.343). Catalysed by 6-phosphogluconate dehydrogenase: gnd.

[Reaction sequence 2 (genes listed for only part of it)]
1. beta-D-Glucose 6-phosphate => D-Glucono-1,5-lactone 6-phosphate. Reaction R02736 (zwf), as in step 1 of reaction sequence 1. Alternatively: Reaction R10907 (zwf), as in step 1 of reaction sequence 1.
2. D-Glucono-1,5-lactone 6-phosphate => 6-Phospho-D-gluconate. Reaction R02035 (pgl), as in step 2 of reaction sequence 1.
3. 6-Phospho-D-gluconate => D-Ribulose 5-phosphate. Reaction R01528 (gnd), as in step 3 of reaction sequence 1. Alternatively: Reaction R10221 (gnd), as in step 3 of reaction sequence 1.
4. D-Ribulose 5-phosphate <=> D-Xylulose 5-phosphate. Reaction R01529. No gene is listed for this step.
5. From the product of step 3: D-Ribulose 5-phosphate <=> D-Ribose 5-phosphate. D-Ribose 5-phosphate <=> D-Ribulose 5-phosphate (R01056, EC 5.3.1.6). Catalysed by ribose 5-phosphate isomerase A: rpiA (BOFE_02160).
6. D-Ribose 5-phosphate + D-Xylulose 5-phosphate <=> Sedoheptulose 7-phosphate + D-Glyceraldehyde 3-phosphate. Reaction R01641. No gene is listed for this step.
7. Sedoheptulose 7-phosphate + D-Glyceraldehyde 3-phosphate <=> D-Erythrose 4-phosphate + D-Fructose 6-phosphate. Reaction R08575. No gene is listed for this step.
8. D-Erythrose 4-phosphate + D-Xylulose 5-phosphate <=> D-Fructose 6-phosphate + D-Glyceraldehyde 3-phosphate. Reaction R01067. No gene is listed for this step.
9. D-Fructose 6-phosphate <=> alpha-D-Glucose 6-phosphate. alpha-D-Glucose 6-phosphate <=> D-Fructose 6-phosphate (R13199, EC 5.3.1.9). Catalysed by glucose-6-phosphate isomerase: pgi (BOFE_01440).
10. alpha-D-Glucose 6-phosphate <=> beta-D-Glucose 6-phosphate (R02739, EC 5.3.1.9). Catalysed by glucose-6-phosphate isomerase: pgi.

[Reaction sequence 3 (genes listed for only part of it)]
1. D-Ribulose 5-phosphate + Formaldehyde <=> D-arabino-Hex-3-ulose 6-phosphate. Reaction R05338. No gene is listed for this step.
2. D-arabino-Hex-3-ulose 6-phosphate <=> D-Fructose 6-phosphate. Reaction R05339. No gene is listed for this step.
3. D-Fructose 6-phosphate => D-Fructose 1,6-bisphosphate. ATP + D-Fructose 6-phosphate <=> ADP + D-Fructose 1,6-bisphosphate (R00756, EC 2.7.1.11). Catalysed by 6-phosphofructokinase 1: pfkA (BOFE_01470).
4. D-Fructose 1,6-bisphosphate <=> D-Glyceraldehyde 3-phosphate. D-Fructose 1,6-bisphosphate <=> Glycerone phosphate + D-Glyceraldehyde 3-phosphate (R01068, EC 4.1.2.13). Catalysed by fructose-bisphosphate aldolase, class II: fba (BOFE_04200).

[Further reactions]
  D-Ribose 5-phosphate <=> 5-Phospho-alpha-D-ribose 1-diphosphate. ATP + D-Ribose 5-phosphate <=> AMP + 5-Phospho-alpha-D-ribose 1-diphosphate (R01049, EC 2.7.6.1). Catalysed by ribose-phosphate pyrophosphokinase: BOFE_03220.
  D-Fructose 6-phosphate <=> D-Fructose 1,6-bisphosphate. Diphosphate + D-Fructose 6-phosphate <=> Orthophosphate + D-Fructose 1,6-bisphosphate (R00764, EC 2.7.1.90). Catalysed by diphosphate-dependent phosphofructokinase: pfp (BOFE_08310).
  alpha-D-Glucose 6-phosphate <=> beta-D-Fructose 6-phosphate (R02740, EC 5.3.1.9). Catalysed by glucose-6-phosphate isomerase: pgi.
  alpha-D-Ribose 1-phosphate <=> D-Ribose 5-phosphate (R01057, EC 5.4.2.2). Catalysed by phosphoglucomutase: BOFE_00060, BOFE_08470, BOFE_08580.

The pathway described above: Pentose phosphate pathway - Candidatus Borrelia fainii
KEGG pathway bfai00030
Class: Metabolism > Carbohydrate metabolism

[Modules complete in this genome]
  PRPP biosynthesis, ribose-5P => PRPP (M00005)
  Pentose phosphate pathway, oxidative phase, glucose-6P => ribulose-5P (M00006)
